Pentose phosphate pathway in Spirosoma fluviale

Class: Carbohydrate degradation. Proteins placed by automatic annotation (unreviewed entries).

Sub-pathway: D-glyceraldehyde 3-phosphate and beta-D-fructose 6-phosphate from D-ribose 5-phosphate and D-xylulose 5-phosphate (non-oxidative stage)
Step 2 of 3: transaldolase (EC 2.2.1.2). Genes: tal (SAMN06269250_0324, A0A286F4R0), tal (SAMN06269250_5834, A0A286GPT1)
  D-sedoheptulose 7-phosphate + D-glyceraldehyde 3-phosphate = D-erythrose 4-phosphate + beta-D-fructose 6-phosphate [RHEA:17053]

Sub-pathway: D-ribulose 5-phosphate from D-glucose 6-phosphate (oxidative stage)
Step 1 of 3: glucose-6-phosphate dehydrogenase (NADP(+)) (EC 1.1.1.49); glucose-6-phosphate dehydrogenase [NAD(P)(+)] (EC 1.1.1.363). Genes: zwf (SAMN06269250_6076, A0A286GS87)
  D-glucose 6-phosphate + NADP(+) = 6-phospho-D-glucono-1,5-lactone + NADPH + H(+) [RHEA:15841]
Step 2 of 3: 6-phosphogluconolactonase (EC 3.1.1.31). Genes: pgl (SAMN06269250_6074, A0A286GS73)
  6-phospho-D-glucono-1,5-lactone + H2O = 6-phospho-D-gluconate + H(+) [RHEA:12556]
Step 3 of 3: phosphogluconate dehydrogenase (NADP(+)-dependent, decarboxylating) (EC 1.1.1.44). Genes: SAMN06269250_1543 (A0A286FCL5), SAMN06269250_3315 (A0A286G3N8)
  6-phospho-D-gluconate + NADP(+) = D-ribulose 5-phosphate + CO2 + NADPH [RHEA:10116]
